DNA damage response > DNA repair mechanisms > mismatch repair (MMR) > MLH1-PMS1 heterodimer > MLH1 component
Ostreococcus lucimarinus, MapMan bin assignment (Mercator4 X4, Ensembl Plants 39)

Identifier: 14.5.4.2.1
Parent bin: DNA damage response > DNA repair mechanisms > mismatch repair (MMR) > MLH1-PMS1 heterodimer

Genes assigned to this bin (1):
- OSTLU_51248 (predicted protein)
